MapMan bin: Solute transport > channels > VIC superfamily > cyclic nucleotide-gated cation channel (CNGC)
Species: Ceratophyllum demersum
Database: MapMan bin assignment (PLAZA 5.0)
Identifier: 24.3.2.4
Parent bin: Solute transport > channels > VIC superfamily

Genes assigned to this bin (7):
CDE04G3190, CDE05G0168, CDE05G3160, CDE03G0299, CDE06G0003, CDE02G0951, CDE01G0080
